Fructose and mannose metabolism in Clostridium chauvoei JF4335
Subsystem of AGORA2 Clostridium chauvoei JF4335, a genome-scale metabolic model of Clostridium chauvoei JF4335, version 2.01. It holds 9 reactions and 10 genes.

1. D-Fructose 1-Phosphate D-Glyceraldehyde-3-Phosphate-Lyase (FBA2), EC 4.1.2.13
   D-Fructose 1-phosphate <-> Dihydroxyacetone phosphate + D-Glyceraldehyde  (cytosol)
   Genes: CCH01_RS10075

2. L-fucose isomerase (FCI), EC 5.3.1.25
   L-fucose <-> L-fuculose  (cytosol)
   Genes: CCH01_RS06465

3. Hexokinase (D-Fructose:ATP) (HEX7), EC 2.7.1.1, 2.7.1.4
   ATP + D-Fructose -> ADP + D-Fructose 6-phosphate + H+  (cytosol)
   Genes: CCH01_RS09130

4. Mannose-6-Phosphate Isomerase (MAN6PI), EC 5.3.1.8
   D-Mannose 6-phosphate <-> D-Fructose 6-phosphate  (cytosol)
   Genes: CCH01_RS01970

5. Mannose-1-Phosphate Guanylyltransferase (GDP) (MAN1PT2), EC 2.7.7.22
   GDP + H+ + D-Mannose 1-phosphate -> GDP-alpha-D-mannose(2-) + phosphate  (cytosol)
   Genes: CCH01_RS11940 or CCH01_RS02210

6. GDP-D-Mannose Dehydratase (GMAND), EC 4.2.1.47
   GDP-alpha-D-mannose(2-) -> GDP-4-dehydro-6-deoxy-alpha-D-mannose(2-) + H2O  (cytosol)
   Genes: CCH01_RS02220

7. GDP-L-Fucose Synthase (GFUCS), EC 1.1.1.271
   GDP-4-dehydro-6-deoxy-alpha-D-mannose(2-) + H+ + NADPH -> GDP-L-fucose(2-) + NADP+  (cytosol)
   Genes: CCH01_RS02230

8. Phosphomannomutase (PMANM), EC 5.4.2.8
   D-Mannose 1-phosphate <-> D-Mannose 6-phosphate  (cytosol)
   Genes: CCH01_RS07630

9. rhamnulokinase (RMK), EC 2.7.1.5
   ATP + L-Rhamnulose -> ADP + H+ + L-Rhamnulose 1-phosphate  (cytosol)
   Genes: CCH01_RS06470